Organism: Evtepia gabavorous. Proteins placed by automatic annotation (unreviewed entries).

Sub-pathway: (S)-tetrahydrodipicolinate from L-aspartate
Step 1 of 4: aspartate kinase (EC 2.7.2.4). Genes: DV520_00615 (A0A3E2B6T0)
  L-aspartate + ATP = 4-phospho-L-aspartate + ADP [RHEA:23776]
Step 3 of 4: 4-hydroxy-tetrahydrodipicolinate synthase (EC 4.3.3.7). Genes: dapA (DV520_10895, A0A3E2B1A4), dapA (DV520_00975, A0A3E2B6Q9)
  L-aspartate 4-semialdehyde + pyruvate = (2S,4S)-4-hydroxy-2,3,4,5-tetrahydrodipicolinate + H2O + H(+) [RHEA:34171]
Step 4 of 4: 4-hydroxy-tetrahydrodipicolinate reductase (EC 1.17.1.8). Genes: dapB (DV520_10890, A0A3E2B1A5)
  (S)-2,3,4,5-tetrahydrodipicolinate + NADP(+) + H2O = (2S,4S)-4-hydroxy-2,3,4,5-tetrahydrodipicolinate + NADPH + H(+) [RHEA:35331]
  (S)-2,3,4,5-tetrahydrodipicolinate + NAD(+) + H2O = (2S,4S)-4-hydroxy-2,3,4,5-tetrahydrodipicolinate + NADH + H(+) [RHEA:35323]

Sub-pathway: DL-2,6-diaminopimelate from LL-2,6-diaminopimelate
Step 1 of 1: diaminopimelate epimerase (EC 5.1.1.7). Genes: dapF (DV520_07290, A0A3E2B359), dapF (DV520_03955, A0A3E2B543)
  (2S,6S)-2,6-diaminopimelate = meso-2,6-diaminopimelate [RHEA:15393]

Sub-pathway: L-lysine from DL-2,6-diaminopimelate
Step 1 of 1: diaminopimelate decarboxylase (EC 4.1.1.20). Genes: lysA (DV520_10885, A0A3E2B152)
  meso-2,6-diaminopimelate + H(+) = L-lysine + CO2 [RHEA:15101]

Pathway: L-lysine biosynthesis via DAP pathway (amino-acid biosynthesis) in Evtepia gabavorous.
